Mycolic acid biosynthesis in Gordonia neofelifaecis NRRL B-59395

Class: Lipid metabolism. Proteins placed by automatic annotation (unreviewed entries).

Member: enoyl-[acyl-carrier-protein] reductase (NADH) (EC 1.3.1.9). Genes: SCNU_04816 (F1YG28)
  a 2,3-saturated acyl-CoA + NAD(+) = a (2E)-enoyl-CoA + NADH + H(+) [RHEA:18177]
  a 2,3-saturated acyl-[ACP] + NAD(+) = a (2E)-enoyl-[ACP] + NADH + H(+) [RHEA:10240]
Other members. Genes: SCNU_05930 (F1YHB8)
